Organism: Aurantiacibacter atlanticus. Proteins placed by automatic annotation (unreviewed entries).

Sub-pathway: AMP from ADP
Step 1 of 1: adenylate kinase (EC 2.7.4.3). Genes: adk (CP97_07220, A0A0H4VB67)
  AMP + ATP = 2 ADP [RHEA:12973]

Sub-pathway: AMP from adenine
Step 1 of 1: adenine phosphoribosyltransferase (EC 2.4.2.7). Genes: apt (CP97_02605, A0A0H4VEF3)
  AMP + diphosphate = 5-phospho-alpha-D-ribose 1-diphosphate + adenine [RHEA:16609]

Pathway: AMP biosynthesis via salvage pathway (purine metabolism) in Aurantiacibacter atlanticus.
